EMBL GEMs Octadecabacter temperatus SB1: Nitrogen metabolism
Organism: Octadecabacter temperatus SB1
10 reactions and 6 genes.
The model file names no subsystems; reactions are grouped by the subsystem or pathway that their identifiers have in BiGG, VMH, KEGG or MetaCyc, so a group may be only a fragment of its pathway.

reaction | equation | compartment | EC | gene rule | PMID
ALLTN: Allantoinase | Allantoin + H2O => Allantoate + H+ | cytosol | 3.5.2.5 | WP_049833410.1 | -
GLMS_syn: L-glutamate ferredoxin oxidoreductase | 2-Oxoglutarate + L-Glutamine + 2 H+ + 2 Reduced ferredoxin => 2 L-Glutamate + 2 Oxidized ferredoxin | cytosol | 1.4.7.1 | WP_049835818.1 | -
GLYCL_2: GLYCL 2 | CO2 + 5,10-Methylenetetrahydrofolate + NADH + Ammonium => Glycine + NAD+ + 5,6,7,8-Tetrahydrofolate | cytosol | 2.1.2.10 | WP_049835723.1 | -
NO3R1bpp: Nitrate reductase (Ubiquinol-8) | Ubiquinol-8 [cytosol] + Nitrate [periplasm] => Ubiquinone-8 [cytosol] + H2O [periplasm] + Nitrite [periplasm] | several | - | - | -
NTRIR3pp: Nitrite Reductase (Ubiquinole-8, periplasm) | 3 Ubiquinol-8 [cytosol] + 2 H+ [periplasm] + Nitrite [periplasm] => 3 Ubiquinone-8 [cytosol] + 2 H2O [periplasm] + Ammonium [periplasm] | several | - | - | -
NTRIR4pp: Nitrite Reductase (Menaquinole-8, periplasm) | 3 Menaquinol 8 [cytosol] + 2 H+ [periplasm] + Nitrite [periplasm] => 3 Menaquinone 8 [cytosol] + 2 H2O [periplasm] + Ammonium [periplasm] | several | - | - | -
NODOx: Nitric oxide dioxygenase | NADH + 2 Nitric oxide + 2 O2 => H+ + NAD+ + 2 Nitrate | cytosol | 1.14.12.17 | WP_049834460.1 | -
NAR_syn: Ferredoxin-nitrate reductase | 2 H+ + Nitrate + 2 Reduced ferredoxin => H2O + Nitrite + 2 Oxidized ferredoxin | cytosol | 1.7.7.2 | WP_049834360.1 | -
NODOy: Nitric oxide dioxygenase | NADPH + 2 Nitric oxide + 2 O2 => H+ + NADP+ + 2 Nitrate | cytosol | 1.14.12.17 | WP_049834460.1 | -
UGLYCH: Ureidoglycolate hydrolase | 2 H+ + H2O + (-)-Ureidoglycolate => CO2 + Glyoxylate + 2 Ammonium | cytosol | 3.5.3.19 | WP_049833411.1 | -